EMBL GEMs Bifidobacterium callitrichos DSM 23973: Exchange and demand reactions
Organism: Bifidobacterium callitrichos DSM 23973
133 reactions.

Boundary reactions, extracellular space, both ways: (S)-Propane-1,2-diol; D-Glucose; H2O; H+; 2 Hydroxymethyl phenol; 2-Phosphoglycolate; L-Leucine; L-alanine-D-glutamate-meso-2,6-diaminoheptanedioate; 4-Aminobenzoate; L-Alanine; Chloride; L-alanine-D-glutamate-meso-2,6-diaminoheptanedioate-D-alanine; Dextrin; L-Arabinose; Alpha-L-Arabinan (3 subunits); L Arabinitol; Acetaldehyde; N-Acetyl-D-glucosamine; Phosphate; Riboflavin; Ammonium; Adenine; L-Malate; D-Alanyl-D-alanine; L-Cysteine; D-Alanine; L-Glutamine; Glycine; L-Serine; L-Arginine; Allantoin; Cys-Gly; Maltose; Maltotriose; N-Acetyl-D-glucosamine(anhydrous)N-Acetylmuramic acid; D Arabinose; Fe3+; Arbutin; L-Aspartate; L-Phenylalanine; Potassium; L-Proline; Beta-Alanine; Cellobiose; Methanol; Alpha Methyl D glucoside; Beta Methylglucoside; Benzoate; Calcium; Cellulose (n=6 repeating units); L-Citrulline; Magnesium; Mn2+; Co2+; Zinc; Succinate; Formate; CO2; Cu2+; O2; Decanoate (n-C10:0); 2-Dehydro-3-deoxy-D-gluconate; Dihydroxyacetone; D-Serine; Ethanolamine; Fe2+; Folate; D-Fructose; L-Fucose; Fumarate; D-Galactose; D-Glucuronate; Beta-1,3/1,4-glucan (Barley, n=6, Glc beta1->3,4 Glc); Beta-1,3/1,4-glucan (Barley, n=4, Glc beta1->3,4 Glc); Glycerol 3-phosphate; Glycolate; Glycerol; Guanine; Hydrogen sulfide; L-Histidine; 4-Hydroxyphenylacetate; Hydroquinone; Hypoxanthine; L-Isoleucine; Alpha L Arabinan; Lactose; Laminaribiose; Laminarin (n=30 repeat units, beta -1,3 glc); Maltohexaose; D-Mannose; Mannotetraose; Two linked disacharide pentapeptide murein units (uncrosslinked, middle of chain); Two disacharide linked murein units, pentapeptide crosslinked tetrapeptide (A2pm->D-ala) (middle of chain); Two disacharide linked murein units, pentapeptide corsslinked tripeptide (A2pm->A2pm) (middle of chain); Three linked disacharide pentapeptide murein units (uncrosslinked, middle of chain); Three disacharide linked murein units (pentapeptide crosslinked tetrapeptide (A2pm->D-ala) tetrapeptide corsslinked tetrapeptide (A2pm->D-ala)) (middle of chain); Melibiose; L-Methionine; S-Methyl-L-methionine; Undecaprenyl-diphospho-N-acetylmuramoyl-(N-acetylglucosamine)-L-ala-D-glu-meso-2,6-diaminopimeloyl-D-ala-D-ala; Undecaprenyl diphosphate; Nitrite; UMP; Nitrate; Oxaloacetate; Undecaprenyl diphosphate galactose-rhamnose-mannose-abequose-acetyl; Orotate; Phosphonate; Pullulan (n=1200 repeat units, alpha-1,4 and alph-1,6 bounds); Sulfate; L-Tryptophan; L-Tyrosine; L-Valine; Raffinose; Ribitol; Spermidine; D-Ribose; Salicin; D-Sorbitol; Shikimate; Sucrose; Trithionate; Xanthine; Xylan (4 backbone units, 1 glcur side chain); Xylotriose; D-Xylose; Xylobiose; L-Xylulose.
Boundary reactions, cytosol, leaves the system: P-Cresol; 4-Hydroxy-benzyl alcohol; 5'-deoxyribose; (2R,4S)-2-methyl-2,3,3,4-tetrahydroxytetrahydrofuran; Siroheme.